Organism: Nesterenkonia xinjiangensis. Proteins placed by automatic annotation (unreviewed entries).

Sub-pathway: D-xylulose 5-phosphate from L-arabinose (bacterial route)
Step 1 of 3: L-arabinose isomerase (EC 5.3.1.4). Genes: araA (HNR09_002641, A0A7Z0GNF5)
  beta-L-arabinopyranose = L-ribulose [RHEA:14821]
Step 2 of 3: ribulokinase (EC 2.7.1.16). Genes: araB (HNR09_002639, A0A7Z0GQG0)
  L-ribulose + ATP = L-ribulose 5-phosphate + ADP + H(+) [RHEA:22072]
  D-ribulose + ATP = D-ribulose 5-phosphate + ADP + H(+) [RHEA:17601]

Pathway: L-arabinose degradation via L-ribulose (carbohydrate degradation) in Nesterenkonia xinjiangensis.
